One subsystem of AGORA2 Lactococcus lactis subsp cremoris NZ9000, a genome-scale metabolic model of Lactococcus lactis subsp cremoris NZ9000, version 2.01: 6 reactions and 6 genes.
Reactions are grouped by the subsystem they have in other AGORA2 strains.

- Glyceraldehyde 3-phosphate + H+ + Pyruvate => CO2 + 1-deoxy-D-xylulose 5-phosphate in the cytoplasm. 1-deoxy-D-xylulose 5-phosphate synthase (EC 4.1.3.37), encoded by 746361.3.1052.peg or 746361.3.1053.peg or 746361.3.776.peg. MetaNetX MNXR55306.
- 2-trans,6-trans,10-trans-geranylgeranyl diphosphate(3-) + Isopentenyl diphosphate => all-trans-Pentaprenyl diphosphate + Diphosphate in the cytoplasm. geranylgeranyltranstransferase (EC 2.5.1.81), encoded by LLNZ_RS05650 or LLNZ_RS01035 or LLNZ_RS05655. MetaNetX MNXR71442.
- Isopentenyl diphosphate + all-trans-Pentaprenyl diphosphate => all-trans-Hexaprenyl diphosphate + Diphosphate in the cytoplasm. trans-pentaprenyltranstransferase (EC 2.5.1.90), encoded by LLNZ_RS05650 or LLNZ_RS01035 or LLNZ_RS05655. MetaNetX MNXR74519.
- all-trans-Hexaprenyl diphosphate + Isopentenyl diphosphate => all-trans-Heptaprenyl diphosphate + Diphosphate in the cytoplasm. trans-hexaprenyltranstransferase (EC 2.5.1.30), encoded by (LLNZ_RS01035 or LLNZ_RS05650) and LLNZ_RS05655. MetaNetX MNXR69238.
- all-trans-Heptaprenyl diphosphate + Isopentenyl diphosphate => all-trans-Octaprenyl diphosphate + Diphosphate in the cytoplasm. all-trans-Heptaprenyltransferase (EC 2.5.1.90), no gene assigned. MetaNetX MNXR74518.
- Farnesyl diphosphate + 4 Isopentenyl diphosphate => all-trans-Heptaprenyl diphosphate + 4 Diphosphate in the cytoplasm. prenyl transferase (EC 2.5.1.30), no gene assigned.

Subsystem: Terpenoid backbone biosynthesis